Organism: Ptilorrhoa leucosticta. Proteins placed by automatic annotation (unreviewed entries).

Sub-pathway: 7,8-dihydroneopterin triphosphate from GTP
Step 1 of 1: GTP cyclohydrolase I (EC 3.5.4.16). Genes: Gch1 (PTILEU_R02396, A0A7K8MJ94)
  GTP + H2O = 7,8-dihydroneopterin 3'-triphosphate + formate + H(+) [RHEA:17473]

Pathway: 7,8-dihydroneopterin triphosphate biosynthesis (cofactor biosynthesis) in Ptilorrhoa leucosticta.
